DUMP biosynthesis in Yersinia canariae

Class: Pyrimidine metabolism. Proteins placed by automatic annotation (unreviewed entries).

Sub-pathway: dUMP from dCTP (dUTP route)
Step 1 of 2: dCTP deaminase (EC 3.5.4.13). Genes: dcd (F0T03_14300, A0A857F2L0)
  dCTP + H2O + H(+) = dUTP + NH4(+) [RHEA:22680]
Step 2 of 2: dUTP diphosphatase (EC 3.6.1.23). Genes: dut (F0T03_00310, A0A857F4V4)
  dUTP + H2O = dUMP + diphosphate + H(+) [RHEA:10248]
